Pyridoxine 5'-phosphate biosynthesis in Porphyromonas levii

Class: Cofactor biosynthesis. Proteins placed by automatic annotation (unreviewed entries).

Sub-pathway: pyridoxine 5'-phosphate from D-erythrose 4-phosphate
Step 2 of 5: 4-phosphoerythronate dehydrogenase (EC 1.1.1.290). Genes: pdxB (E4P47_03470, A0A4Y8WRZ9)
  4-phospho-D-erythronate + NAD(+) = (R)-3-hydroxy-2-oxo-4-phosphooxybutanoate + NADH + H(+) [RHEA:18829]
Step 3 of 5: phosphoserine transaminase (EC 2.6.1.52). Genes: serC (E4P47_03485, A0A4Y8WPY0)
  O-phospho-L-serine + 2-oxoglutarate = 3-phosphooxypyruvate + L-glutamate [RHEA:14329]
  4-(phosphooxy)-L-threonine + 2-oxoglutarate = (R)-3-hydroxy-2-oxo-4-phosphooxybutanoate + L-glutamate [RHEA:16573]
Step 5 of 5: pyridoxine 5'-phosphate synthase (EC 2.6.99.2). Genes: pdxJ (E4P47_03795, A0A4Y8WQH5)
  3-amino-2-oxopropyl phosphate + 1-deoxy-D-xylulose 5-phosphate = pyridoxine 5'-phosphate + phosphate + 2 H2O + H(+) [RHEA:15265]
